Prostaglandin biosynthesis in Frankliniella occidentalis

Class: Lipid metabolism. Proteins placed by automatic annotation (unreviewed entries).

Member: prostaglandin-E synthase (EC 5.3.99.3). Genes: LOC113204984 (A0A6J1S695)
  prostaglandin H2 = prostaglandin E2 [RHEA:12893]
  prostaglandin H2 = (12S)-hydroxy-(5Z,8E,10E)-heptadecatrienoate + malonaldehyde [RHEA:48644]
